A KEGG organism pathway
Organism: Branchiostoma floridae (Florida lancelet) (Eukaryotes > Animals > other Chordates > Cephalochordates)
Projected from a reference pathway through KEGG orthologs, so not all of it need apply to this organism.

[Reaction sequence 1 (genes listed for only part of it)]
(1) UDP-glucose <=> UDP-glucuronate. UDP-glucose + H2O + 2 NAD+ <=> UDP-glucuronate + 2 NADH + 2 H+ (R00286, EC 1.1.1.22). Catalysed by UDPglucose 6-dehydrogenase: 118424044.
(2) UDP-glucuronate <=> beta-D-Glucuronoside. UDP-glucuronate + ROH <=> UDP + beta-D-Glucuronoside (R01383, EC 2.4.1.17). Catalysed by glucuronosyltransferase: 118416053, 118416054, 118416148, 118416232, 118403323, 118403335, 118407279, 118407733, 118408369, 118409707, 118410440, 118416773, 118426948, 118426949, 118426986, 118427076, 118427077, 118427194, 118427260, 118427261, 118427262, 118427264, 118427560, 118427618, 118418964, 118419397, 118419494, 118419792, 118419793, 118419794, 118419885, 118420456, 118421124, 118421129, 118421288, 118421289, 118430132, 118421405, 118421438, 118421439, 118431534, 118431711, 118432177, 118432317.
(3) beta-D-Glucuronoside => D-Glucuronate. H2O + beta-D-Glucuronoside <=> D-Glucuronate + Alcohol (R01478, EC 3.2.1.31). Catalysed by beta-glucuronidase: 118426722.
(4) D-Glucuronate <=> L-Gulonate. L-Gulonate + NADP+ <=> D-Glucuronate + NADPH + H+ (R01481, EC 1.1.1.2). Catalysed by alcohol dehydrogenase (NADP+): 118403574, 118404184, 118406557, 118406558, 118407231, 118407376, 118407384, 118407390, 118407402, 118408019.
(5) L-Gulonate <=> 3-Dehydro-L-gulonate. L-Gulonate + NAD+ <=> 3-Dehydro-L-gulonate + NADH + H+ (R02640, EC 1.1.1.45). Catalysed by L-gulonate 3-dehydrogenase: 118422602.
(6) 3-Dehydro-L-gulonate <=> L-Xylulose. Reaction R01905. No gene is listed for this step.
(7) L-Xylulose <=> Xylitol. Xylitol + NADP+ <=> L-Xylulose + NADPH + H+ (R01904, EC 1.1.1.10). Catalysed by L-xylulose reductase: 118429146.
(8) Xylitol <=> D-Xylulose. Xylitol + NAD+ <=> D-Xylulose + NADH + H+ (R01896, EC 1.1.1.14). Catalysed by L-iditol 2-dehydrogenase: 118410533, 118410534, 118410603, 118431476, 118422748.
(9) D-Xylulose <=> D-Xylulose 5-phosphate. ATP + D-Xylulose <=> ADP + D-Xylulose 5-phosphate (R01639, EC 2.7.1.17). Catalysed by xylulokinase: 118403862.

[Further reactions]
  D-Glucose 1-phosphate => UDP-glucose. UTP + D-Glucose 1-phosphate <=> Diphosphate + UDP-glucose (R00289, EC 2.7.7.9). Catalysed by UTP--glucose-1-phosphate uridylyltransferase: 118412478.
  D-Glucuronate <=> D-Glucuronate 1-phosphate. ATP + D-Glucuronate <=> ADP + D-Glucuronate 1-phosphate (R01476, EC 2.7.1.43). Catalysed by glucuronokinase: 118404178.
  Xylitol <=> D-Xylose. Xylitol + NADP+ <=> D-Xylose + NADPH + H+ (R01431, EC 1.1.1.21). Catalysed by aldehyde reductase: 118411524, 118418498, 118418516, 118430480, 118430789, 118431052.
  D-Xylose => D-Xylonolactone. D-Xylose + NADP+ <=> D-Xylonolactone + NADPH + H+ (R01430, EC 1.1.1.179). Catalysed by dihydrodiol dehydrogenase / D-xylose 1-dehydrogenase (NADP): 118407083.
  D-Xylose <=> D-Xylulose (R01432, EC 5.3.1.5). Catalysed by xylose isomerase: 118405503.
  D-Ribulose 5-phosphate <=> D-Xylulose 5-phosphate (R01529, EC 5.1.3.1). Catalysed by ribulose-phosphate 3-epimerase: 118407507.
  D-Ribulose <=> D-Ribulose 5-phosphate. ATP + D-Ribulose <=> ADP + D-Ribulose 5-phosphate (R01526, EC 2.7.1.47). Catalysed by D-ribulokinase: 118431320.
  L-Arabitol <=> L-Arabinose. L-Arabitol + NAD+ <=> L-Arabinose + NADH + H+ (R01758, EC 1.1.1.21). Catalysed by aldehyde reductase: 118411524, 118418498, 118418516, 118430480, 118430789, 118431052.
  L-Arabitol <=> L-Arabinose. L-Arabitol + NADP+ <=> L-Arabinose + NADPH + H+ (R01759, EC 1.1.1.21). Catalysed by aldehyde reductase: 118411524, 118418498, 118418516, 118430480, 118430789, 118431052.
  D-Ribitol 5-phosphate <=> CDP-ribitol. CTP + D-Ribitol 5-phosphate <=> Diphosphate + CDP-ribitol (R02921, EC 2.7.7.40). Catalysed by D-ribitol-5-phosphate cytidylyltransferase: 118423222.
  D-Arabitol <=> D-Xylulose. D-Arabitol + NADP+ <=> D-Xylulose + NADPH + H+ (R07143, EC 1.1.1.287). Catalysed by D-arabinitol dehydrogenase (NADP+): 118404134, 118407503, 118409409, 118409407.
  D-Arabitol <=> D-Ribulose. D-Arabitol + NADP+ <=> D-Ribulose + NADPH + H+ (R07144, EC 1.1.1.287). Catalysed by D-arabinitol dehydrogenase (NADP+): 118404134, 118407503, 118409409, 118409407.

This pathway is Pentose and glucuronate interconversions - Branchiostoma floridae (Florida lancelet).
KEGG pathway bfo00040
Class: Metabolism > Carbohydrate metabolism

[Modules complete in this genome]
  Ascorbate biosynthesis, animals, glucose-1P => ascorbate (M00129)
  Glucuronate pathway (uronate pathway) (M00014)
